A pathway in Rattus norvegicus.

Interactions:
- Intravenous immunoglobulins binds Fcgr2b
- Fcgr2b inhibits Ikbke:Tbk1 complex
- Ikbke:Tbk1 complex leads to Irf3 {P}
- Ikbke:Tbk1 complex leads to Chuk:Ikbkb {P}:Ikbkg complex
- Irf3 {P} is converted to Irf3 {P} [nucleus]
- Irf3 {P} [nucleus] -> Ifnb1 [nucleus] (transcription/translation)
- Angiotensin II leads to Sting1 [endoplasmic reticulum]
- Sting1 [endoplasmic reticulum] leads to Ikbke:Tbk1 complex
- Sting1 [endoplasmic reticulum] leads to Nlrp3
- Sting1 [endoplasmic reticulum] leads to Itpr1
- Nlrp3 leads to Il1b
- Itpr1 leads to [Calcium release]
- [Calcium release] leads to Gsdmd
- Gsdmd leads to [Pyroptosis]
- [Pyroptosis] leads to F3
- Cytosolic DNA (viral DNA and damaged mtDNA) binds Cgas
- Cgas leads to cGAMP (inhibited by Vitamin D3)
- cGAMP leads to Sting1 [endoplasmic reticulum]
- Aspirin inhibits Cgas
- Nlrx1 inhibits Sting1 [endoplasmic reticulum]
- Rela:NFKBIA:Rel:Nfkb1:Nfkbie complex modifies Rela:NFKBIA {P}:Rel:Nfkb1:Nfkbie {P} complex (stimulated by Chuk:Ikbkb {P}:Ikbkg complex)
- Rela:NFKBIA {P}:Rel:Nfkb1:Nfkbie {P} complex is converted to NFKBIA:Nfkbie complex
- Rela:NFKBIA {P}:Rel:Nfkb1:Nfkbie {P} complex is converted to Rela:Rel:Nfkb1 complex
- NFKBIA:Nfkbie complex is converted to degradation
- Rela:Rel:Nfkb1 complex -> Cytokines [nucleus] (transcription/translation)

Genes and proteins (21): F3, Chuk, Ikbke, Il1b, Gsdmd, Ifnb1, Itpr1, Fcgr2b, Nlrp3, Tbk1, Nlrx1, Sting1, Irf3, Cgas, Ikbkb, Ikbkg, Rela, Nfkbia, Rel, Nfkb1, Nfkbie

Metabolites: Angiotensin II (CHEBI:2719), Aspirin (CHEBI:15365), Vitamin D3 (CHEBI:28940), cGAMP (CHEBI:71580)

Pathway name: STING pathway in Kawasaki-like disease and COVID-19
Rattus norvegicus pathway, WikiPathways WP4961
This pathway was inferred from Homo sapiens pathway WP4961.gpml (WP4961_r137993) with a 85.0% conversion rate.
Classified as: pattern recognition receptor mediated signaling pathway; Kawasaki disease; acetylsalicylic acid drug pathway; disease pathway; vitamin D signaling pathway; COVID-19

Triggering of the STING pathway by foreign DNA or damaged mitochondrial DNA can activate multiple downstream responses.  
The STING pathway is relevant to Kawasaki-like disease in COVID-19.

Linked pathways: Calcium release; Pyroptosis
Diagram labels: Nucleus
References:
- Berthelot JM et al. (2020) Kawasaki-like diseases and thrombotic coagulopathy in COVID-19: delayed over-activation of the STING pathway? Emerg Microbes Infect. PMID 32574107